Pathway: Cobalamin transport and metabolism - Haloprofundus sp. MHR1
KEGG pathway halm04980
Organism: Haloprofundus sp. MHR1 (Prokaryotes > Archaea > Methanobacteriota > Haloprofundus)
Derived from the reference map by orthology, which does not show that the pathway is active here.
Class: Organismal Systems > Digestive system

[Interactions and regulation (reference wiring, genes placed by orthology)]
- FCF25_04405 [MMAB] activates Cob(II)alamin by binding.
- Cobamide coenzyme binds meaB.

[Genes]
- FCF25_04405: cob(I)yrinic acid a,c-diamide adenosyltransferase [K00798; EC 2.5.1.17]
- meaB (FCF25_11140): methylmalonyl Co-A mutase-associated GTPase MeaB [K07588; EC 3.6.5.-]
